Pyridoxal 5'-phosphate salvage in Hymenobacter metallicola

Class: Cofactor metabolism. Proteins placed by automatic annotation (unreviewed entries).

Sub-pathway: pyridoxal 5'-phosphate from pyridoxine 5'-phosphate
Step 1 of 1: pyridoxal 5'-phosphate synthase (EC 1.4.3.5). Genes: pdxH (E5K02_03485, A0A4Z0QEU6)
  pyridoxine 5'-phosphate + O2 = pyridoxal 5'-phosphate + H2O2 [RHEA:15149]
  pyridoxamine 5'-phosphate + O2 + H2O = pyridoxal 5'-phosphate + H2O2 + NH4(+) [RHEA:15817]
